Triacylglycerol biosynthesis in Coprinellus micaceus

Class: Glycerolipid metabolism. Proteins placed by automatic annotation (unreviewed entries).

Member: diacylglycerol O-acyltransferase (EC 2.3.1.20). Genes: FA13DRAFT_1642004 (A0A4Y7SJ92), FA13DRAFT_757112 (A0A4Y7T5A1)
  an acyl-CoA + a 1,2-diacyl-sn-glycerol = a triacyl-sn-glycerol + CoA [RHEA:10868]
